(R)-pantothenate biosynthesis in Polaribacter atrinae

Class: Cofactor biosynthesis. Proteins placed by automatic annotation (unreviewed entries).

Sub-pathway: (R)-pantoate from 3-methyl-2-oxobutanoate
Step 1 of 2: 3-methyl-2-oxobutanoate hydroxymethyltransferase (EC 2.1.2.11). Genes: panB (LPB303_02555, A0A176TFW3)
  (6R)-5,10-methylene-5,6,7,8-tetrahydrofolate + 3-methyl-2-oxobutanoate + H2O = 2-dehydropantoate + (6S)-5,6,7,8-tetrahydrofolate [RHEA:11824]

Sub-pathway: beta-alanine from L-aspartate
Step 1 of 1: aspartate 1-decarboxylase (EC 4.1.1.11). Genes: panD (LPB303_01610, A0A176TFG6)
  L-aspartate + H(+) = beta-alanine + CO2 [RHEA:19497]

Sub-pathway: (R)-pantothenate from (R)-pantoate and beta-alanine
Step 1 of 1: pantoate--beta-alanine ligase (AMP-forming) (EC 6.3.2.1). Genes: panC (LPB303_01605, A0A176TFF6)
  (R)-pantoate + beta-alanine + ATP = (R)-pantothenate + AMP + diphosphate + H(+) [RHEA:10912]
